# Galactose metabolism - Grimontia kaedaensis
KEGG pathway gkd00052
Organism: Grimontia kaedaensis (Prokaryotes > Bacteria > other Gammaproteobacteria > Grimontia)
Derived from the reference map by orthology, which does not show that the pathway is active here.
Class: Metabolism > Carbohydrate metabolism

## Galactose degradation, Leloir pathway, galactose => alpha-D-glucose-1P (module M00632, complete in this genome)
(1) D-Galactose <=> alpha-D-Galactose (R10619, EC 5.1.3.3). Catalysed by aldose 1-epimerase: galM (K6Q96_23940).
(2) alpha-D-Galactose => alpha-D-Galactose 1-phosphate. ATP + alpha-D-Galactose <=> ADP + alpha-D-Galactose 1-phosphate (R01092, EC 2.7.1.6). Catalysed by galactokinase: galK (K6Q96_23945).
(3) alpha-D-Galactose 1-phosphate + UDP-glucose <=> UDP-alpha-D-galactose + D-Glucose 1-phosphate. UDP-glucose + alpha-D-Galactose 1-phosphate <=> D-Glucose 1-phosphate + UDP-alpha-D-galactose (R00955, EC 2.7.7.12). Catalysed by UDPglucose--hexose-1-phosphate uridylyltransferase: K6Q96_23950.
(4) UDP-alpha-D-galactose <=> UDP-glucose. UDP-glucose <=> UDP-alpha-D-galactose (R00291, EC 5.1.3.2). Catalysed by UDP-glucose 4-epimerase: galE (K6Q96_05425), K6Q96_17905.

## Further reactions
- Galactitol => D-Tagatose. Galactitol + NAD+ <=> D-Tagatose + NADH + H+ (R02928, EC 1.1.1.16). Catalysed by galactitol 2-dehydrogenase / sorbitol dehydrogenase: K6Q96_22670.
- D-Tagatose 6-phosphate <=> D-Tagatose 1,6-bisphosphate. D-Tagatose 6-phosphate + ATP <=> D-Tagatose 1,6-bisphosphate + ADP (R03236, EC 2.7.1.11). Catalysed by 6-phosphofructokinase 1: pfkA (K6Q96_00775).
- D-Tagatose 6-phosphate <=> D-Tagatose 1,6-bisphosphate. CTP + D-Tagatose 6-phosphate <=> CDP + D-Tagatose 1,6-bisphosphate (R03237, EC 2.7.1.11). Catalysed by 6-phosphofructokinase 1: pfkA.
- D-Tagatose 6-phosphate <=> D-Tagatose 1,6-bisphosphate. UTP + D-Tagatose 6-phosphate <=> UDP + D-Tagatose 1,6-bisphosphate (R03238, EC 2.7.1.11). Catalysed by 6-phosphofructokinase 1: pfkA.
- D-Tagatose 6-phosphate <=> D-Tagatose 1,6-bisphosphate. ITP + D-Tagatose 6-phosphate <=> IDP + D-Tagatose 1,6-bisphosphate (R03239, EC 2.7.1.11). Catalysed by 6-phosphofructokinase 1: pfkA.
- Lactose => alpha-D-Glucose + D-Galactose. Lactose + H2O <=> alpha-D-Glucose + D-Galactose (R01678, EC 3.2.1.23). Catalysed by beta-galactosidase: K6Q96_17220.
- Galactan => D-Galactose. Galactan + H2O <=> D-Galactose + Galactan (R01105, EC 3.2.1.23). Catalysed by beta-galactosidase: K6Q96_17220.
- alpha-D-Galactosyl-(1->3)-1D-myo-inositol <=> D-Galactose + myo-Inositol. alpha-D-Galactosyl-(1->3)-1D-myo-inositol + H2O <=> myo-Inositol + D-Galactose (R01194, EC 3.2.1.22). Catalysed by alpha-galactosidase: K6Q96_17225.
- Raffinose => Sucrose. Raffinose + H2O <=> D-Galactose + Sucrose (R01103, EC 3.2.1.22). Catalysed by alpha-galactosidase: K6Q96_17225.
- Sucrose => D-Glucose + D-Fructose. Sucrose + H2O <=> D-Fructose + D-Glucose (R00801, EC 3.2.1.20). Catalysed by alpha-glucosidase: K6Q96_24605, K6Q96_24620.
- Melibiose => D-Galactose + D-Glucose. Melibiose + H2O <=> D-Galactose + D-Glucose (R01101, EC 3.2.1.22). Catalysed by alpha-galactosidase: K6Q96_17225.
- Stachyose => D-Galactose + Raffinose. Stachyose + H2O <=> Raffinose + D-Galactose (R03634, EC 3.2.1.22). Catalysed by alpha-galactosidase: K6Q96_17225.
- D-Gal alpha 1->6D-Gal alpha 1->6D-Glucose => Melibiose + D-Galactose. D-Gal alpha 1->6D-Gal alpha 1->6D-Glucose + H2O <=> D-Galactose + Melibiose (R05549, EC 3.2.1.22). Catalysed by alpha-galactosidase: K6Q96_17225.
- D-Glucose 1-phosphate <=> UDP-glucose. UTP + D-Glucose 1-phosphate <=> Diphosphate + UDP-glucose (R00289, EC 2.7.7.9). Catalysed by UTP--glucose-1-phosphate uridylyltransferase: galU (K6Q96_01465).
- D-Glucose 1-phosphate <=> alpha-D-Glucose 6-phosphate (R00959, EC 5.4.2.2). Catalysed by phosphoglucomutase: pgm (K6Q96_04925).
- 3-beta-D-Galactosyl-sn-glycerol <=> Glycerol + D-Galactose. 3-beta-D-Galactosyl-sn-glycerol + H2O <=> D-Galactose + Glycerol (R01104, EC 3.2.1.22). Catalysed by alpha-galactosidase: K6Q96_17225.
- Epimelibiose <=> D-Mannose + D-Galactose. Epimelibiose + H2O <=> D-Mannose + D-Galactose (R01329, EC 3.2.1.22). Catalysed by alpha-galactosidase: K6Q96_17225.
- Melibiitol <=> D-Sorbitol + D-Galactose. Melibiitol + H2O <=> D-Sorbitol + D-Galactose (R02926, EC 3.2.1.22). Catalysed by alpha-galactosidase: K6Q96_17225.

## Modules complete in this genome
- Galactose degradation, Leloir pathway, galactose => alpha-D-glucose-1P (M00632)
- UDP-Gal biosynthesis, Gal => UDP-Gal (M00554)
